One subsystem of Path2Models BMID000000142517, a genome-scale metabolic model of Gorilla gorilla gorilla: 6 reactions and 5 genes.
The model assigns no subsystems; reactions are grouped by the KEGG pathway of their KEGG reaction, so a group may be only a fragment of its pathway. Arrows are two-way because the pipeline did not curate directions.

- H(+) + NADH(2-) + trans-3-Chloroallyl aldehyde ⇌ 3-chloroprop-2-en-1-ol + NAD(+) in the intracellular. trans-3-Chloro-2-propene-1-ol:NAD+ oxidoreductase (EC 1.1.1.1), encoded by ADH5. KEGG R05233.
- H(+) + NADH(2-) + cis-3-Chloroallyl aldehyde ⇌ cis-3-chloroprop-2-en-1-ol + NAD(+) in the intracellular. cis-3-chloro-2-propene-1-ol:NAD+ oxidoreductase (EC 1.1.1.1), encoded by ADH5. KEGG R05234.
- 2 H(+) + NADH(2-) + chloroacetate ⇌ chloroacetaldehyde + H2O + NAD(+) in the intracellular. Chloroacetaldehyde:NAD+ oxidoreductase (EC 1.2.1.-, 1.2.1.3), encoded by ALDH3A2 or ALDH1B1 or ALDH2. KEGG R05286.
- H2O + trans-3-Chloroallyl aldehyde ⇌ 2 H(+) + 3-chloroacrylate in the intracellular. R05237 (EC 1.2.1.3), encoded by ALDH3A2 or ALDH1B1 or ALDH2. KEGG R05237.
- H2O + cis-3-Chloroallyl aldehyde ⇌ 2 H(+) + cis-3-Chloroacrylic acid in the intracellular. R05238 (EC 1.2.1.3), encoded by ALDH3A2 or ALDH1B1 or ALDH2. KEGG R05238.
- H2O + oxirane ⇌ ethylene glycol in the intracellular. ethylene oxide hydrolase (EC 3.3.2.10), encoded by EPHX2. KEGG R05842.

Genes: ADH5, ALDH3A2, ALDH1B1, ALDH2, EPHX2

Subsystem: Chloroalkane and chloroalkene degradation